L-valine biosynthesis in Scytonema hofmannii PCC 7110

Class: Amino-acid biosynthesis. Proteins placed by automatic annotation (unreviewed entries).

Sub-pathway: L-valine from pyruvate
Step 1 of 4: acetolactate synthase (EC 2.2.1.6). Genes: WA1_29755 (A0A139X616), WA1_02680 (A0A139XH88)
  2 pyruvate + H(+) = (2S)-2-acetolactate + CO2 [RHEA:25249]
Step 2 of 4: ketol-acid reductoisomerase (NADP(+)) (EC 1.1.1.86); ketol-acid reductoisomerase [NAD(P)(+)] (EC 1.1.1.383). Genes: ilvC (WA1_11570, A0A139XDJ9)
  (2R)-2,3-dihydroxy-3-methylbutanoate + NADP(+) = (2S)-2-acetolactate + NADPH + H(+) [RHEA:22068]
  (2R,3R)-2,3-dihydroxy-3-methylpentanoate + NADP(+) = (S)-2-ethyl-2-hydroxy-3-oxobutanoate + NADPH + H(+) [RHEA:13493]
Step 3 of 4: dihydroxy-acid dehydratase (EC 4.2.1.9). Genes: ilvD (WA1_34355, A0A139X2Y3)
  (2R)-2,3-dihydroxy-3-methylbutanoate = 3-methyl-2-oxobutanoate + H2O [RHEA:24809]
  (2R,3R)-2,3-dihydroxy-3-methylpentanoate = (S)-3-methyl-2-oxopentanoate + H2O [RHEA:27694]

Not placed at a step:
Other members. Genes: WA1_20610 (A0A139XCJ7)
